Organism: Theobroma umbraticum. Proteins placed by automatic annotation (unreviewed entries).

Sub-pathway: XMP from IMP
Step 1 of 1: IMP dehydrogenase (EC 1.1.1.205). Genes: LOC110410378 (A0A6J0ZLF5)
  IMP + NAD(+) + H2O = XMP + NADH + H(+) [RHEA:11708]

Pathway: XMP biosynthesis via de novo pathway (purine metabolism) in Theobroma umbraticum.
